Organism: Plasmodium falciparum

Inferred computationally, by protein orthology, from the curated human pathway; names of forms and residue numbers follow that pathway's proteins.

Steps:

(1) PSMD14 cleaves K63-linked ubiquitin
Inputs: K63polyUb
Outputs: K63-Ub
Takes place in: cytosol
Catalyst: PSMD14 (PF3D7_1368100), K63-linked deubiquitinase activity
Where:
  K63-Ub = any of Homologues of Ub-63-RPS27A(1-76), Homologues of Ub-139-UBB(77-152), Homologues of Ub-215-UBB(153-228), Homologues of Ub-63-UBC(1-76), Homologues of Ub-139-UBC(77-152), Homologues of Ub-215-UBC(153-228), Homologues of Ub-291-UBC(229-304), Homologues of Ub-367-UBC(305-380), Homologues of Ub-443-UBC(381-456), Homologues of Ub-519-UBC(457-532), Homologues of Ub-595-UBC(533-608), Homologues of Ub-671-UBC(609-684)
  Homologues of Ub-63-RPS27A(1-76) = any of Ub-63-RPS27A(1-76) (PF3D7_1211800), Ub-63-RPS27A(1-76) homologue Q8ID50
  Ub-63-RPS27A(1-76) (PF3D7_1211800): with ubiquitinylated lysine at 63
  Ub-63-RPS27A(1-76) homologue Q8ID50: with ubiquitinylated lysine at 63
  Homologues of Ub-139-UBB(77-152) = any of Ub-139-UBB(77-152) (PF3D7_1211800), Ub-139-UBB(77-152) homologue Q8ID50
  Ub-139-UBB(77-152) (PF3D7_1211800): with ubiquitinylated lysine at 139
  Ub-139-UBB(77-152) homologue Q8ID50: with ubiquitinylated lysine at 139
  Homologues of Ub-215-UBB(153-228) = any of Ub-215-UBB(153-228) (PF3D7_1211800), Ub-215-UBB(153-228) homologue Q8ID50
  Ub-215-UBB(153-228) (PF3D7_1211800): with ubiquitinylated lysine at 215
  Ub-215-UBB(153-228) homologue Q8ID50: with ubiquitinylated lysine at 215
  Homologues of Ub-63-UBC(1-76) = any of Ub-63-RPS27A(1-76) (PF3D7_1211800), Ub-63-RPS27A(1-76) homologue Q8ID50, Ub-63-UBC(1-76) (PF3D7_1313000)
  Ub-63-UBC(1-76) (PF3D7_1313000): with ubiquitinylated lysine at 63
  Homologues of Ub-139-UBC(77-152) = any of Ub-139-UBB(77-152) (PF3D7_1211800), Ub-139-UBB(77-152) homologue Q8ID50, Ub-139-UBC(77-152) (PF3D7_1313000)
  Ub-139-UBC(77-152) (PF3D7_1313000): with ubiquitinylated lysine at 139
  Homologues of Ub-215-UBC(153-228) = any of Ub-215-UBB(153-228) (PF3D7_1211800), Ub-215-UBB(153-228) homologue Q8ID50, Ub-215-UBC(153-228) (PF3D7_1313000)
  Ub-215-UBC(153-228) (PF3D7_1313000): with ubiquitinylated lysine at 215
  Homologues of Ub-291-UBC(229-304) = any of Ub-291-UBC(229-304) (PF3D7_1211800), Ub-291-UBC(229-304) homologue Q8ID50, Ub-291-UBC(229-304) (PF3D7_1313000)
  Ub-291-UBC(229-304) (PF3D7_1211800): with ubiquitinylated lysine at 291
  Ub-291-UBC(229-304) homologue Q8ID50: with ubiquitinylated lysine at 291
  Ub-291-UBC(229-304) (PF3D7_1313000): with ubiquitinylated lysine at 291
  Homologues of Ub-367-UBC(305-380) = any of Ub-367-UBC(305-380) (PF3D7_1211800), Ub-367-UBC(305-380) homologue Q8ID50, Ub-367-UBC(305-380) (PF3D7_1313000)
  Ub-367-UBC(305-380) (PF3D7_1211800): with ubiquitinylated lysine at 367
  Ub-367-UBC(305-380) homologue Q8ID50: with ubiquitinylated lysine at 367
  Ub-367-UBC(305-380) (PF3D7_1313000): with ubiquitinylated lysine at 367
  Homologues of Ub-443-UBC(381-456) = any of Ub-443-UBC(381-456) (PF3D7_1211800), Ub-443-UBC(381-456) homologue Q8ID50, Ub-443-UBC(381-456) (PF3D7_1313000)
  Ub-443-UBC(381-456) (PF3D7_1211800): with ubiquitinylated lysine at 443
  Ub-443-UBC(381-456) homologue Q8ID50: with ubiquitinylated lysine at 443
  Ub-443-UBC(381-456) (PF3D7_1313000): with ubiquitinylated lysine at 443
  Homologues of Ub-519-UBC(457-532) = any of Ub-519-UBC(457-532) (PF3D7_1211800), Ub-519-UBC(457-532) homologue Q8ID50, Ub-519-UBC(457-532) (PF3D7_1313000)
  Ub-519-UBC(457-532) (PF3D7_1211800): with ubiquitinylated lysine at 519
  Ub-519-UBC(457-532) homologue Q8ID50: with ubiquitinylated lysine at 519
  Ub-519-UBC(457-532) (PF3D7_1313000): with ubiquitinylated lysine at 519
  Homologues of Ub-595-UBC(533-608) = any of Ub-595-UBC(533-608) (PF3D7_1211800), Ub-595-UBC(533-608) homologue Q8ID50, Ub-595-UBC(533-608) (PF3D7_1313000)
  Ub-595-UBC(533-608) (PF3D7_1211800): with ubiquitinylated lysine at 595
  Ub-595-UBC(533-608) homologue Q8ID50: with ubiquitinylated lysine at 595
  Ub-595-UBC(533-608) (PF3D7_1313000): with ubiquitinylated lysine at 595
  Homologues of Ub-671-UBC(609-684) = any of Ub-671-UBC(609-684) (PF3D7_1211800), Ub-671-UBC(609-684) homologue Q8ID50, Ub-671-UBC(609-684) (PF3D7_1313000)
  Ub-671-UBC(609-684) (PF3D7_1211800): with ubiquitinylated lysine at 671
  Ub-671-UBC(609-684) homologue Q8ID50: with ubiquitinylated lysine at 671
  Ub-671-UBC(609-684) (PF3D7_1313000): with ubiquitinylated lysine at 671
References, PMID: 12183636, 12353037, 22909820

Members (4): PF3D7_1211800, PF3D7_1313000, PF3D7_1368100, Q8ID50

Name of the pathway: Metalloprotease DUBs
Reactome R-PFA-5689901

Parent pathway: Deubiquitination

References, PMID: 12183636, 23845989, 14737182, 12183637